Pathway: Folate biosynthesis - Actinoplanes sichuanensis
KEGG pathway asic00790
Organism: Actinoplanes sichuanensis (Prokaryotes > Bacteria > Actinomycetota > Actinoplanes)
Projected from a reference pathway through KEGG orthologs, so not all of it need apply to this organism.
Class: Metabolism > Metabolism of cofactors and vitamins

## Tetrahydrofolate biosynthesis, GTP => THF (module M00126, complete in this genome)
(1) GTP => Formamidopyrimidine nucleoside triphosphate. GTP + H2O <=> Formamidopyrimidine nucleoside triphosphate (R00428, EC 3.5.4.16). Catalysed by GTP cyclohydrolase IA: folE_1 (Q0Z83_091610), folE_2 (Q0Z83_111510); GTP cyclohydrolase IB: folE2 (Q0Z83_089940).
(2) Formamidopyrimidine nucleoside triphosphate => 2,5-Diaminopyrimidine nucleoside triphosphate. Formamidopyrimidine nucleoside triphosphate + H2O <=> 2,5-Diaminopyrimidine nucleoside triphosphate + Formate (R05046, EC 3.5.4.16). Catalysed by GTP cyclohydrolase IA: folE_1, folE_2; GTP cyclohydrolase IB: folE2.
(3) 2,5-Diaminopyrimidine nucleoside triphosphate <=> 2,5-Diamino-6-(5'-triphosphoryl-3',4'-trihydroxy-2'-oxopentyl)-amino-4-oxopyrimidine (R05048, EC 3.5.4.16). Catalysed by GTP cyclohydrolase IA: folE_1, folE_2; GTP cyclohydrolase IB: folE2.
(4) 2,5-Diamino-6-(5'-triphosphoryl-3',4'-trihydroxy-2'-oxopentyl)-amino-4-oxopyrimidine => 7,8-Dihydroneopterin 3'-triphosphate. 7,8-Dihydroneopterin 3'-triphosphate + H2O <=> 2,5-Diamino-6-(5'-triphosphoryl-3',4'-trihydroxy-2'-oxopentyl)-amino-4-oxopyrimidine (R04639, EC 3.5.4.16). Catalysed by GTP cyclohydrolase IA: folE_1, folE_2; GTP cyclohydrolase IB: folE2.
(5) 7,8-Dihydroneopterin 3'-triphosphate => Dihydroneopterin phosphate. Reaction R04638. No gene is listed for this step.
(6) Dihydroneopterin phosphate => 7,8-Dihydroneopterin. Reaction R04621. No gene is listed for this step.
* Alternative to steps 5-6: 7,8-Dihydroneopterin 3'-triphosphate => 7,8-Dihydroneopterin. 7,8-Dihydroneopterin 3'-triphosphate + 3 H2O <=> 7,8-Dihydroneopterin + 3 Orthophosphate (R04620, EC 3.1.3.1). Catalysed by alkaline phosphatase: Q0Z83_001800; alkaline phosphatase D: Q0Z83_088820, Q0Z83_059330, Q0Z83_076370.
(7) 7,8-Dihydroneopterin => 6-(Hydroxymethyl)-7,8-dihydropterin. 7,8-Dihydroneopterin <=> Glycolaldehyde + 6-(Hydroxymethyl)-7,8-dihydropterin (R03504, EC 4.1.2.25). Catalysed by 7,8-dihydroneopterin aldolase/epimerase/oxygenase: folB (Q0Z83_091780).
(8) 6-(Hydroxymethyl)-7,8-dihydropterin => 6-Hydroxymethyl-7,8-dihydropterin diphosphate. ATP + 6-(Hydroxymethyl)-7,8-dihydropterin <=> AMP + 6-Hydroxymethyl-7,8-dihydropterin diphosphate (R03503, EC 2.7.6.3). Catalysed by 2-amino-4-hydroxy-6-hydroxymethyldihydropteridine diphosphokinase: folK (Q0Z83_091790).
(9) From the product of step 7: 6-(Hydroxymethyl)-7,8-dihydropterin => Dihydropteroate. 6-(Hydroxymethyl)-7,8-dihydropterin + 4-Aminobenzoate <=> Dihydropteroate + H2O (R03066, EC 2.5.1.15). Catalysed by dihydropteroate synthase: folP_2 (Q0Z83_091770), folP_1 (Q0Z83_056320).
(10) From the product of step 8: 6-Hydroxymethyl-7,8-dihydropterin diphosphate => Dihydropteroate. 6-Hydroxymethyl-7,8-dihydropterin diphosphate + 4-Aminobenzoate <=> Diphosphate + Dihydropteroate (R03067, EC 2.5.1.15). Catalysed by dihydropteroate synthase: folP_2, folP_1.
(11) Dihydropteroate => Dihydrofolate. ATP + Dihydropteroate + L-Glutamate <=> ADP + Orthophosphate + Dihydrofolate (R02237, EC 6.3.2.12, 6.3.2.17). Catalysed by dihydrofolate synthase / folylpolyglutamate synthase: Q0Z83_076450.
(12) Dihydrofolate <=> Tetrahydrofolate. Tetrahydrofolate + NAD+ <=> Dihydrofolate + NADH + H+ (R00936, EC 1.5.1.3). Catalysed by dihydrofolate reductase: Q0Z83_101830. Alternatively: Tetrahydrofolate + NADP+ <=> Dihydrofolate + NADPH + H+ (R00939, EC 1.5.1.3). Catalysed by dihydrofolate reductase: Q0Z83_101830.

## PreQ1 biosynthesis, GTP => 7-Aminomethyl-7-deazaguanine (module M00988, partly present)
(1) GTP => Formamidopyrimidine nucleoside triphosphate. Reaction R00428 (folE_1, folE_2, folE2), as in step 1 of module M00126.
(2) Formamidopyrimidine nucleoside triphosphate => 2,5-Diaminopyrimidine nucleoside triphosphate. Reaction R05046 (folE_1, folE_2, folE2), as in step 2 of module M00126.
(3) 2,5-Diaminopyrimidine nucleoside triphosphate => 2,5-Diamino-6-(5'-triphosphoryl-3',4'-trihydroxy-2'-oxopentyl)-amino-4-oxopyrimidine. Reaction R05048 (folE_1, folE_2, folE2), as in step 3 of module M00126.
(4) 2,5-Diamino-6-(5'-triphosphoryl-3',4'-trihydroxy-2'-oxopentyl)-amino-4-oxopyrimidine => 7,8-Dihydroneopterin 3'-triphosphate. Reaction R04639 (folE_1, folE_2, folE2), as in step 4 of module M00126.
(5) 7,8-Dihydroneopterin 3'-triphosphate => 6-Carboxy-5,6,7,8-tetrahydropterin. 7,8-Dihydroneopterin 3'-triphosphate + H2O <=> 6-Carboxy-5,6,7,8-tetrahydropterin + Acetaldehyde + Triphosphate (R09959, EC 4.1.2.50). Catalysed by 6-pyruvoyltetrahydropterin/6-carboxytetrahydropterin synthase: queD_1 (Q0Z83_089950), queD_2 (Q0Z83_111520).
(6) 6-Carboxy-5,6,7,8-tetrahydropterin => 7-Carboxy-7-carbaguanine. 6-Carboxy-5,6,7,8-tetrahydropterin <=> 7-Carboxy-7-carbaguanine + Ammonia (R10002, EC 4.3.99.3). Catalysed by 7-carboxy-7-deazaguanine synthase: queE (Q0Z83_089960), Q0Z83_111530.
(7) 7-Carboxy-7-carbaguanine => 7-Cyano-7-carbaguanine. 2 ATP + Ammonia + 7-Carboxy-7-carbaguanine <=> 2 AMP + 2 Diphosphate + 7-Cyano-7-carbaguanine (R09978, EC 6.3.4.20). Catalysed by 7-cyano-7-deazaguanine synthase: queC (Q0Z83_089970).
(8) 7-Cyano-7-carbaguanine => 7-Aminomethyl-7-carbaguanine. Reaction R07605. No gene is listed for this step.

## Molybdenum cofactor biosynthesis, GTP => molybdenum cofactor (module M00880, partly present)
(1) GTP => (8S)-3',8-Cyclo-7,8-dihydroguanosine 5'-triphosphate. GTP + S-Adenosyl-L-methionine + Reduced acceptor <=> (8S)-3',8-Cyclo-7,8-dihydroguanosine 5'-triphosphate + 5'-Deoxyadenosine + L-Methionine + Acceptor (R09394, EC 4.1.99.22). Catalysed by GTP 3',8-cyclase: moaA (Q0Z83_088780).
(2) (8S)-3',8-Cyclo-7,8-dihydroguanosine 5'-triphosphate => Precursor Z. (8S)-3',8-Cyclo-7,8-dihydroguanosine 5'-triphosphate + H2O <=> Precursor Z + Diphosphate (R11372, EC 4.6.1.17). Catalysed by cyclic pyranopterin monophosphate synthase: moaC (Q0Z83_088640).
(3) Precursor Z => Molybdopterin. Precursor Z + 2 Thiocarboxy-[sulfur-carrier protein] <=> Molybdopterin + 2 Sulfur-carrier protein (R09395, EC 2.8.1.12). Catalysed by molybdopterin synthase catalytic subunit: Q0Z83_088670.
(4) Molybdopterin => Adenylated molybdopterin. Reaction R09726. No gene is listed for this step.
(5) Adenylated molybdopterin => Molybdoenzyme molybdenum cofactor. Adenylated molybdopterin + Molybdate <=> Molybdoenzyme molybdenum cofactor + AMP + H2O (R09735, EC 2.10.1.1). Catalysed by molybdopterin molybdotransferase: Q0Z83_088660, Q0Z83_094590, Q0Z83_017690, Q0Z83_029050.

## Further reactions
* GTP => 2,5-Diamino-6-(5-phospho-D-ribosylamino)pyrimidin-4(3H)-one. GTP + 4 H2O <=> Formate + 2,5-Diamino-6-(5-phospho-D-ribosylamino)pyrimidin-4(3H)-one + 2 Orthophosphate (R00425, EC 3.5.4.25). Catalysed by GTP cyclohydrolase II: Q0Z83_033500, Q0Z83_057010, Q0Z83_074280; 3,4-dihydroxy 2-butanone 4-phosphate synthase / GTP cyclohydrolase II: Q0Z83_107990.
* 7,8-Dihydroneopterin 3'-triphosphate => 6-Pyruvoyltetrahydropterin. 7,8-Dihydroneopterin 3'-triphosphate <=> 6-Pyruvoyltetrahydropterin + Triphosphate (R04286, EC 4.2.3.12). Catalysed by 6-pyruvoyltetrahydropterin/6-carboxytetrahydropterin synthase: queD_1, queD_2.
* 7,8-Dihydroneopterin => 7,8-Dihydroxanthopterin. 7,8-Dihydroneopterin + Oxygen <=> 7,8-Dihydroxanthopterin + Formate + Glycolaldehyde (R11037, EC 1.13.11.81). Catalysed by 7,8-dihydroneopterin aldolase/epimerase/oxygenase: folB.
* 7,8-Dihydroneopterin <=> 7,8-Dihydromonapterin (R11073, EC 5.1.99.8). Catalysed by 7,8-dihydroneopterin aldolase/epimerase/oxygenase: folB.
* Dihydrofolate <=> Folate. Dihydrofolate + NAD+ <=> Folate + NADH + H+ (R02235, EC 1.5.1.3). Catalysed by dihydrofolate reductase: Q0Z83_101830.
* Folate => Tetrahydrofolate. Tetrahydrofolate + 2 NAD+ <=> Folate + 2 NADH + 2 H+ (R00937, EC 1.5.1.3). Catalysed by dihydrofolate reductase: Q0Z83_101830.
* Tetrahydrofolate <=> THF-L-glutamate. ATP + Tetrahydrofolate + L-Glutamate <=> ADP + Orthophosphate + THF-L-glutamate (R00942, EC 6.3.2.17). Catalysed by dihydrofolate synthase / folylpolyglutamate synthase: Q0Z83_076450.
* Folate => Tetrahydrofolate. Tetrahydrofolate + 2 NADP+ <=> Folate + 2 NADPH + 2 H+ (R00940, EC 1.5.1.3). Catalysed by dihydrofolate reductase: Q0Z83_101830.
* Dihydrofolate <=> Folate. Dihydrofolate + NADP+ <=> Folate + NADPH + H+ (R02236, EC 1.5.1.3). Catalysed by dihydrofolate reductase: Q0Z83_101830.
* 4a-Hydroxytetrahydrobiopterin => Dihydrobiopterin. 4a-Hydroxytetrahydrobiopterin <=> Dihydrobiopterin + H2O (R04734, EC 4.2.1.96). Catalysed by 4a-hydroxytetrahydrobiopterin dehydratase: Q0Z83_088750, Q0Z83_095890, Q0Z83_006650.
* 7,8-Dihydrobiopterin => Tetrahydrobiopterin. Tetrahydrobiopterin + NADP+ <=> 7,8-Dihydrobiopterin + NADPH + H+ (R11765, EC 1.5.1.3). Catalysed by dihydrofolate reductase: Q0Z83_101830.
* Molybdoenzyme molybdenum cofactor => Cytidylyl molybdenum cofactor. Molybdoenzyme molybdenum cofactor + CTP <=> Cytidylyl molybdenum cofactor + Diphosphate (R11582, EC 2.7.7.76). Catalysed by molybdenum cofactor cytidylyltransferase: Q0Z83_063700.
* Chorismate => 4-Amino-4-deoxychorismate. Chorismate + L-Glutamine <=> 4-Amino-4-deoxychorismate + L-Glutamate (R01716, EC 2.6.1.85). Catalysed by para-aminobenzoate synthetase component II: Q0Z83_087630; para-aminobenzoate synthetase component I: Q0Z83_020780.
* 4-Amino-4-deoxychorismate => 4-Aminobenzoate. 4-Amino-4-deoxychorismate <=> 4-Aminobenzoate + Pyruvate (R05553, EC 4.1.3.38). Catalysed by 4-amino-4-deoxychorismate lyase: Q0Z83_093150.
* THF-polyglutamate <=> THF-polyglutamate. ATP + THF-polyglutamate(n) + L-Glutamate <=> ADP + Orthophosphate + THF-polyglutamate(n+1) (R04241, EC 6.3.2.17). Catalysed by dihydrofolate synthase / folylpolyglutamate synthase: Q0Z83_076450.

## Modules complete in this genome
* Tetrahydrofolate biosynthesis, GTP => THF (M00126)
